EMBL GEMs Salibacterium qingdaonense CGMCC 1 6134: Fatty acid synthesis
Organism: Salibacterium qingdaonense CGMCC 1 6134
3 reactions.
The model file names no subsystems; reactions are grouped by the subsystem or pathway that their identifiers have in BiGG, VMH, KEGG or MetaCyc, so a group may be only a fragment of its pathway.

reaction | equation | compartment | EC | gene rule | PMID
FASC180ACP: Fatty acid biosynthesis (n-C18:0) | 3 H+ + Malonyl-[acyl-carrier protein] + 2 Nicotinamide adenine dinucleotide phosphate - reduced + Palmitoyl-ACP (n-C16:0ACP) -> Acyl carrier protein + CO2 + H2O + 2 Nicotinamide adenine dinucleotide phosphate + Octadecanoyl-ACP (n-C18:0ACP) | cytosol | - | - | -
FASC200ACP: Fatty acid biosynthesis (n-C20:0) | 3 H+ + Malonyl-[acyl-carrier protein] + 2 Nicotinamide adenine dinucleotide phosphate - reduced + Octadecanoyl-ACP (n-C18:0ACP) -> Acyl carrier protein + CO2 + H2O + 2 Nicotinamide adenine dinucleotide phosphate + Eicosanoyl-ACP (n-C20:0) | cytosol | - | - | -
FASC181ACP: Fatty acid biosynthesis (n-C18:1) | 2 H+ + Malonyl-[acyl-carrier protein] + Nicotinamide adenine dinucleotide phosphate - reduced + Palmitoyl-ACP (n-C16:0ACP) -> Acyl carrier protein + CO2 + H2O + Nicotinamide adenine dinucleotide phosphate + Cis-octadec-11-enoyl-[acyl-carrier protein] (n-C18:1) | cytosol | - | - | -